Pathway: Nitrogen metabolism - Thermobacillus composti
KEGG pathway tco00910
Organism: Thermobacillus composti (Prokaryotes > Bacteria > Bacilli > Thermobacillus)
Genes are placed on KEGG's reference pathway by orthology. The organism may not use every step.
Class: Metabolism > Energy metabolism

The biological process of the nitrogen cycle is a complex interplay among different microorganisms catalyzing different reactions, where nitrogen is found in various oxidation states ranging from +5 in nitrate to -3 in ammonia. The core nitrogen cycle involves four reduction pathways and two oxidation pathways. Nitrogen fixation is the process of reducing atmospheric molecular nitrogen to ammonia, a biologically useful reduced form incorporated into amino acids and other vital compounds. The ability of fixing atmospheric nitrogen by the nitrogenase enzyme complex is present in restricted prokaryotes (diazotrophs). The other reduction pathways are assimilatory nitrate reduction and dissimilatory nitrate reduction both for conversion to ammonia, and denitrification. Denitrification is a respiration in which nitrate or nitrite is reduced as a terminal electron acceptor under low oxygen or anoxic conditions, producing gaseous nitrogen compounds (N2, NO and N2O) to the atmosphere. The two oxidation pathways are nitrification and anaerobic ammonium oxidation (anammox). Nitrification is the oxidation of ammonia (NH3) with oxygen into nitrite followed by the oxidation of nitrite into nitrate. The first step is performed by ammonia-oxidizing microorganisms (e.g., Nitrosomonas and Nitrosococcus) and the second step by nitrite-oxidizing microorganisms (e.g., Nitrobacter). Anammox is a biochemical process of oxidizing ammonium (NH4+) into dinitrogen gas (N2) using nitrite as an electron acceptor. It occurs in the anammoxosome, a membrane bound compartment inside the cytoplasm, of anammox bacteria (e.g., Planctomycetes).

Assimilatory nitrate reduction, nitrate => ammonia (module M00531, partly present)
1. Nitrate => Nitrite. Reaction R00791 or R00794 or R00796 or R00798. No gene is listed for this step.
2. Nitrite => Ammonia. Ammonia + 3 NAD+ + 2 H2O <=> Nitrite + 3 NADH + 3 H+ (R00787, EC 1.7.1.4). Catalysed by nitrite reductase [NAD(P)H] small subunit: Theco_2967; nitrite reductase [NAD(P)H] large subunit: Theco_2968. Alternatively: Ammonia + 3 NADP+ + 2 H2O <=> Nitrite + 3 NADPH + 3 H+ (R00789, EC 1.7.1.4). Catalysed by nitrite reductase [NAD(P)H] small subunit: Theco_2967; nitrite reductase [NAD(P)H] large subunit: Theco_2968.

Further reactions
Ammonia => L-Glutamine. ATP + L-Glutamate + Ammonia <=> ADP + Orthophosphate + L-Glutamine (R00253, EC 6.3.1.2). Catalysed by glutamine synthetase: Theco_1749, Theco_2692.
L-Glutamate <=> Ammonia. L-Glutamate + NADP+ + H2O <=> 2-Oxoglutarate + Ammonia + NADPH + H+ (R00248, EC 1.4.1.13, 1.4.1.4). Catalysed by glutamate dehydrogenase (NADP+): Theco_1095; glutamate synthase (NADPH) large chain: Theco_3158; glutamate synthase (NADPH) small chain: Theco_1712.
L-Glutamine => L-Glutamate. 2 L-Glutamate + NADP+ <=> L-Glutamine + 2-Oxoglutarate + NADPH + H+ (R00114, EC 1.4.1.13). Catalysed by glutamate synthase (NADPH) large chain: Theco_3158; glutamate synthase (NADPH) small chain: Theco_1712.
